A KEGG organism pathway
Organism: Branchiostoma belcheri (Belcher's lancelet) (Eukaryotes > Animals > other Chordates > Cephalochordates)
The steps and any description are KEGG's general ones. This genome's genes are matched to them by orthology.

Genes
109468634: dihydrofolate reductase [K00287; EC 1.5.1.3]
109483747: methylenetetrahydrofolate dehydrogenase (NADP+) / methenyltetrahydrofolate cyclohydrolase / formyltetrahydrofolate synthetase [K00288; EC 1.5.1.5, 3.5.4.9, 6.3.4.3]
109463244: betaine--homocysteine S-methyltransferase 1-like [K00544; EC 2.1.1.5]
109472834: uncharacterized protein LOC109472834 [K00544; EC 2.1.1.5]
109477750: homocysteine S-methyltransferase [K00547; EC 2.1.1.10]
109471155: 5-methyltetrahydrofolate--homocysteine methyltransferase [K00548; EC 2.1.1.13]
109469856: thymidylate synthase-like [K00560; EC 2.1.1.45]
109484744: folylpolyglutamate synthase [K01930; EC 6.3.2.17]
109463292: multidrug resistance-associated protein 1-like [K05667]
109465667: multidrug resistance-associated protein 1-like [K05667]
109466889: multidrug resistance-associated protein 5-like [K05668]
109474539: ABC transporter G family member 14-like [K05681]
109466647: uncharacterized protein LOC109466647 [K13649]
109467870: folate receptor gamma-like [K13649]
109473455: folate receptor gamma-like [K13649]
109480990: uncharacterized protein LOC109480990 [K13649]
109485581: uncharacterized protein LOC109485581 [K13649]
109468920: solute carrier organic anion transporter family, member 2B [K14352]
109464534: glutamate carboxypeptidase 2-like [K14592; EC 3.4.17.21]
109471333: glutamate carboxypeptidase 2-like [K14592; EC 3.4.17.21]
109473230: glutamate carboxypeptidase 2-like [K14592; EC 3.4.17.21]
109474109: glutamate carboxypeptidase 2-like [K14592; EC 3.4.17.21]
109486674: putative N-acetylated-alpha-linked acidic dipeptidase [K14592; EC 3.4.17.21]
109487965: putative N-acetylated-alpha-linked acidic dipeptidase [K14592; EC 3.4.17.21]
109472649: proton-coupled folate transporter-like isoform X1 [K14613]
109472626: methylenetetrahydrofolate reductase (NADPH) [K25004; EC 1.5.1.53]

This pathway is Folate transport and metabolism - Branchiostoma belcheri (Belcher's lancelet).
KEGG pathway bbel04981
Class: Organismal Systems > Digestive system
